Bacterial cellulose biosynthesis in Georhizobium profundi

Class: Glycan metabolism. Proteins placed by automatic annotation (unreviewed entries).

Member: cellulose synthase (UDP-forming) (EC 2.4.1.12). Genes: bcsA (D5400_16340, A0A3Q8XQ71)
  [(1->4)-beta-D-glucosyl](n) + UDP-alpha-D-glucose = [(1->4)-beta-D-glucosyl](n+1) + UDP + H(+) [RHEA:19929]
Other members. Genes: D5400_16345 (A0A3S9B704)
